flavonoid biosynthesis in Minicystis rosea
Subsystem of Minicystis-rosea (paromita98/RECONSTRUCTION-OF-GENOME-SCALE-METABOLIC-MODEL), a genome-scale metabolic model of Minicystis rosea. It holds 26 reactions and 5 genes.

1. 4-Coumarate:CoA ligase (AMP-forming), EC 6.2.1.12
   ATP + CoA + 4-Coumarate -> H+ + AMP + PPi + 4-Coumaroyl-CoA  (cytosol)
   Genes: NZ_CP016211_1_5548395_5550164

2. Malonyl-CoA:4-Coumaroyl-CoA malonyltransferase(cyclizing), EC 2.3.1.74, 2.3.1.120
   3 H+ + 3 Malonyl-CoA + 4-Coumaroyl-CoA -> 3 CO2 + 4 CoA + Isosalipurpol  (cytosol)

3. flavanone lyase (decyclizing), EC 5.5.1.6
   Isosalipurpol -> Naringenin  (cytosol)

4. flavanone,2-oxoglutarate:oxygen oxidoreductase (3-hydroxylating), EC 1.14.11.9
   O2 + 2-Oxoglutarate + Naringenin -> CO2 + Succinate + Aromadendrin  (cytosol)

5. malonyl-CoA:4-coumaroyl-CoA malonyltransferase (cyclizing, reducing), EC 2.3.1.74, 2.3.1.120
   4 H+ + NADPH + 3 Malonyl-CoA + 4-Coumaroyl-CoA -> 3 CO2 + H2O + NADP + 4 CoA + Isoliquiritigenin  (cytosol)

6. flavanone lyase (decyclizing), EC 5.5.1.6
   Isoliquiritigenin -> Liquiritigenin  (cytosol)

7. flavanone,2-oxoglutarate:oxygen oxidoreductase (3-hydroxylating), EC 1.14.11.9
   O2 + 2-Oxoglutarate + Liquiritigenin -> CO2 + Succinate + Garbanzol  (cytosol)

8. Caffeate:CoA ligase (AMP-forming), EC 6.2.1.12
   ATP + CoA + Caffeate -> H+ + AMP + PPi + Caffeoyl-CoA  (cytosol)
   Genes: NZ_CP016211_1_5548395_5550164

9. malonyl-CoA:caffeoyl-CoA malonyltransferase (cyclizing), EC 2.3.1.74, 2.3.1.120
   3 H+ + 3 Malonyl-CoA + Caffeoyl-CoA -> 3 CO2 + 4 CoA + Eriodictyol chalcone  (cytosol)

10. Ferulate:CoA ligase (AMP-forming), EC 6.2.1.12
   ATP + CoA + Ferulate -> H+ + AMP + PPi + Feruloyl-CoA  (cytosol)
   Genes: NZ_CP016211_1_13304001_13305551 or NZ_CP016211_1_4373717_4372296 or NZ_CP016211_1_5282136_5280625 or NZ_CP016211_1_5548395_5550164 or NZ_CP016211_1_8035431_8036960

11. malonyl-CoA:feruloyl-CoA malonyltransferase (cyclizing), EC 2.3.1.74, 2.3.1.120
   3 H+ + 3 Malonyl-CoA + Feruloyl-CoA -> 3 CO2 + 4 CoA + Homoeriodictyol chalcone  (cytosol)

12. Sinapate:CoA ligase (AMP-forming), EC 6.2.1.12
   ATP + CoA + Sinapate -> H+ + AMP + PPi + Sinapoyl-CoA  (cytosol)
   Genes: NZ_CP016211_1_5548395_5550164

13. trans-Cinnamate:CoA ligase (AMP-forming), EC 6.2.1.12
   ATP + CoA + (E)-Cinnamate -> H+ + AMP + PPi + Cinnamoyl-CoA  (cytosol)
   Genes: NZ_CP016211_1_5548395_5550164

14. malonyl-CoA:cinnamoyl-CoA malonyltransferase (cyclizing), EC 2.3.1.74, 2.3.1.120
   3 H+ + 3 Malonyl-CoA + Cinnamoyl-CoA -> 3 CO2 + 4 CoA + Pinocembrin chalcone  (cytosol)

15. flavanone lyase (decyclizing), EC 5.5.1.6
   Pinocembrin chalcone -> Pinocembrin  (cytosol)

16. flavanone,2-oxoglutarate:oxygen oxidoreductase (3-hydroxylating), EC 1.14.11.9
   O2 + 2-Oxoglutarate + Pinocembrin -> CO2 + Succinate + Pinobanksin  (cytosol)

17. Flavanone lyase (decyclizing), EC 5.5.1.6
   2'-Hydroxychalcone -> Flavanone  (cytosol)

18. flavanone,2-oxoglutarate:oxygen oxidoreductase (3-hydroxylating), EC 1.14.11.9
   O2 + 2-Oxoglutarate + Flavanone -> CO2 + Succinate + Dihydroflavonol  (cytosol)

19. flavanone,2-oxoglutarate:oxygen oxidoreductase (3-hydroxylating), EC 1.14.11.9
   O2 + 2-Oxoglutarate + Eriodictyol -> CO2 + Succinate + Taxifolin  (cytosol)

20. Taxofolin isomerase, EC 5.5.1.6
   Taxifolin <-> Alphitonin-c0  (cytosol)

21. flavanone,2-oxoglutarate:oxygen oxidoreductase (3-hydroxylating), EC 1.14.11.9
   O2 + 2-Oxoglutarate + Dihydrotricetin -> CO2 + Succinate + Ampelopsin  (cytosol)

22. 4-coumarate:CoA ligase (AMP-forming), EC 6.2.1.12
   ATP + CoA + 5-Hydroxyferulate -> AMP + PPi + 5-Hydroxyferuloyl-CoA  (cytosol)
   Genes: NZ_CP016211_1_5548395_5550164

23. flavanone lyase (decyclizing), EC 5.5.1.6
   Butein -> Butin  (cytosol)

24. flavanone,2-oxoglutarate:oxygen oxidoreductase (3-hydroxylating), EC 1.14.11.9
   O2 + 2-Oxoglutarate + Butin -> CO2 + Succinate + Fustin  (cytosol)

25. Flavanone lyase (decyclizing), EC 5.5.1.6
   2'-Hydroxychalcone -> (2S)-Flavanone  (cytosol)

26. flavanone,2-oxoglutarate:oxygen oxidoreductase (3-hydroxylating), EC 1.14.11.9
   O2 + 2-Oxoglutarate + (2S)-Flavanone -> CO2 + Succinate + Dihydroflavonol  (cytosol)

Genes: NZ_CP016211_1_5548395_5550164, NZ_CP016211_1_13304001_13305551, NZ_CP016211_1_4373717_4372296, NZ_CP016211_1_5282136_5280625, NZ_CP016211_1_8035431_8036960